L-threonine biosynthesis in Shewanella insulae

Class: Amino-acid biosynthesis. Proteins placed by automatic annotation (unreviewed entries).

Sub-pathway: L-threonine from L-aspartate
Step 1 of 5: aspartate kinase (EC 2.7.2.4). Genes: lysC (GNT65_15490, A0A6L7I0J0)
  L-aspartate + ATP = 4-phospho-L-aspartate + ADP [RHEA:23776]
Step 1 of 5: aspartate kinase (EC 2.7.2.4); homoserine dehydrogenase (EC 1.1.1.3). Genes: thrA (GNT65_05180, A0A6L7HUS3), GNT65_13515 (A0A6L7I076)
  L-aspartate + ATP = 4-phospho-L-aspartate + ADP [RHEA:23776]
  L-homoserine + NAD(+) = L-aspartate 4-semialdehyde + NADH + H(+) [RHEA:15757]
  L-homoserine + NADP(+) = L-aspartate 4-semialdehyde + NADPH + H(+) [RHEA:15761]
Step 2 of 5: aspartate-semialdehyde dehydrogenase (EC 1.2.1.11). Genes: asd (GNT65_17000, A0A6L7I198)
  L-aspartate 4-semialdehyde + phosphate + NADP(+) = 4-phospho-L-aspartate + NADPH + H(+) [RHEA:24284]
Step 4 of 5: homoserine kinase (EC 2.7.1.39). Genes: thrB (GNT65_05185, A0A6L7HY34)
  L-homoserine + ATP = O-phospho-L-homoserine + ADP + H(+) [RHEA:13985]
Step 5 of 5: threonine synthase (EC 4.2.3.1). Genes: thrC (GNT65_05190, A0A6L7HUS2)
  O-phospho-L-homoserine + H2O = L-threonine + phosphate [RHEA:10840]
